Organism: Bos taurus

Ligands in cell-cell communication lists:
1. IL3 (Interleukin-3): listed by ConnectomeDB2025; inferred from the human pair; PMID 11700046, 8649415, 9278420

Receptor: IL3RA